# Amino acid metabolism > degradation > branched-chain amino acid > branched-chain aminotransferase (BCAT)

Organism: Setaria viridis
Source: MapMan bin assignment (PLAZA 5.0)

Genes assigned to this bin (3):
- LOC117836492 (branched-chain-amino-acid aminotransferase 2, chloroplastic)
- LOC117837337 (branched-chain amino acid aminotransferase 2, chloroplastic)
- LOC117864804 (branched-chain-amino-acid aminotransferase 5, chloroplastic)

Identifier: 4.2.7.1
Parent bin: Amino acid metabolism > degradation > branched-chain amino acid
